Nutrient uptake > metal homeostasis > copper > uptake transport > copper chaperone (CCH)
Pisum sativum, MapMan bin assignment (PLAZA 5.0)

Identifier: 25.4.3.2.2
Parent bin: Nutrient uptake > metal homeostasis > copper > uptake transport

Genes assigned to this bin (2):
- Psat6g093320
- Psat6g177480
